TCA cycle in Hyalangium minutum DSM 14724
Subsystem of EMBL GEMs Hyalangium minutum DSM 14724, a genome-scale metabolic model of Hyalangium minutum DSM 14724. It holds 3 reactions and 4 genes.
The model file names no subsystems; reactions are grouped by the subsystem or pathway that their identifiers have in BiGG, VMH, KEGG or MetaCyc, so a group may be only a fragment of its pathway.

reaction | equation | compartment | EC | gene rule | PMID
PC: Pyruvate carboxylase | ATP + Bicarbonate + Pyruvate -> ADP + H+ + Oxaloacetate + Phosphate | cytosol | 6.4.1.1 | WP_044198523.1 or WP_044198525.1 or WP_044199387.1 | -
PDHcr: Pyruvate dehydrogenase (dihydrolipoamide dehydrogenase) reversible | NAD+ + Dihydrolipoamide -> H+ + NADH + Lipoamide | cytosol | 1.8.1.4 | - | -
AKGDa: Oxoglutarate dehydrogenase (lipoamide) | 2-Oxoglutarate + H+ + Lipoamide <-> CO2 + S Succinyldihydrolipoamide | cytosol | 1.2.4.2 | WP_044194329.1 | -